A KEGG organism pathway
Organism: Bacillus cereus biovar anthracis CI (Prokaryotes > Bacteria > Bacilli > Bacillus)
Genes are placed on KEGG's reference pathway by orthology. The organism may not use every step.

Reaction sequence 1
1. Acetyl-CoA + Oxaloacetate <=> Citrate. Citrate + CoA <=> Acetyl-CoA + H2O + Oxaloacetate (R00351, EC 2.3.3.1, 2.3.3.5). Catalysed by citrate synthase: mmgD (BACI_c22960), citZ (BACI_c45860).
2. Citrate <=> cis-Aconitate. Citrate <=> cis-Aconitate + H2O (R01325, EC 4.2.1.3). Catalysed by aconitate hydratase A / 2-methylisocitrate dehydratase: BACI_c35610.
3. cis-Aconitate <=> Isocitrate. Isocitrate <=> cis-Aconitate + H2O (R01900, EC 4.2.1.3). Catalysed by aconitate hydratase A / 2-methylisocitrate dehydratase: BACI_c35610.
4. Isocitrate => Glyoxylate. Isocitrate <=> Succinate + Glyoxylate (R00479, EC 4.1.3.1). Catalysed by isocitrate/methylisocitrate lyase: aceA (BACI_c11610).
5. Acetyl-CoA + Glyoxylate <=> (S)-Malate. (S)-Malate + CoA <=> Acetyl-CoA + H2O + Glyoxylate (R00472, EC 2.3.3.9). Catalysed by malate synthase: aceB (BACI_c11600).
6. (S)-Malate <=> Oxaloacetate. (S)-Malate + NAD+ <=> Oxaloacetate + NADH + H+ (R00342, EC 1.1.1.37). Catalysed by malate dehydrogenase: mdh1 (BACI_c45840).

Further reactions
  Acetyl-CoA => Acetoacetyl-CoA. 2 Acetyl-CoA <=> CoA + Acetoacetyl-CoA (R00238, EC 2.3.1.9). Catalysed by acetyl-CoA C-acetyltransferase: BACI_c35720, thlA (BACI_c39880), atoB (BACI_c53390).
  Acetoacetyl-CoA => (R)-3-Hydroxybutanoyl-CoA. (R)-3-Hydroxybutanoyl-CoA + NADP+ <=> Acetoacetyl-CoA + NADPH + H+ (R01977, EC 1.1.1.36). Catalysed by acetoacetyl-CoA reductase: fabG2 (BACI_c13500).
  (R)-3-Hydroxybutanoyl-CoA => Crotonoyl-CoA. (R)-3-Hydroxybutanoyl-CoA <=> Crotonoyl-CoA + H2O (R03027, EC 4.2.1.55). Catalysed by 3-hydroxybutyryl-CoA dehydratase: dehydratase (BACI_c13460).
  (2S)-Ethylmalonyl-CoA <=> (2R)-Ethylmalonyl-CoA (R09979, EC 5.1.99.1). Catalysed by methylmalonyl-CoA/ethylmalonyl-CoA epimerase: BACI_c18950.
  (S)-Methylmalonyl-CoA => (R)-Methylmalonyl-CoA. (R)-Methylmalonyl-CoA <=> (S)-Methylmalonyl-CoA (R02765, EC 5.1.99.1). Catalysed by methylmalonyl-CoA/ethylmalonyl-CoA epimerase: BACI_c18950.
  2-Phosphoglycolate => Glycolate. 2-Phosphoglycolate + H2O <=> Glycolate + Orthophosphate (R01334, EC 3.1.3.18). Catalysed by phosphoglycolate phosphatase: BACI_c03700, gph1 (BACI_c21770), gph2 (BACI_c21880).
  Glycolate + Oxygen <=> Glyoxylate + Hydrogen peroxide (R00475, EC 1.1.3.15). Catalysed by glycolate dehydrogenase FAD-linked subunit: glcD (BACI_c13300); glycolate dehydrogenase iron-sulfur subunit: glcF (BACI_c13290).
  Hydrogen peroxide => Oxygen. 2 Hydrogen peroxide <=> Oxygen + 2 H2O (R00009, EC 1.11.1.6). Catalysed by catalase: katB1 (BACI_c08910), katB2 (BACI_c11930), katX (BACI_c29810), katA (BACI_c31050).
  Glycine => L-Serine. 5,10-Methylenetetrahydrofolate + Glycine + H2O <=> Tetrahydrofolate + L-Serine (R00945, EC 2.1.2.1). Catalysed by glycine hydroxymethyltransferase: glyA (BACI_c53100).
  Hydroxypyruvate => D-Glycerate. D-Glycerate + NAD+ <=> Hydroxypyruvate + NADH + H+ (R01388, EC 1.1.1.81). Catalysed by glyoxylate/hydroxypyruvate/2-ketogluconate reductase: BACI_c49100.
  Hydroxypyruvate => D-Glycerate. D-Glycerate + NADP+ <=> Hydroxypyruvate + NADPH + H+ (R01392, EC 1.1.1.79, 1.1.1.81). Catalysed by glyoxylate/hydroxypyruvate/2-ketogluconate reductase: BACI_c49100.
  Glycine => Ammonia. Glycine + Tetrahydrofolate + NAD+ <=> 5,10-Methylenetetrahydrofolate + Ammonia + CO2 + NADH + H+ (R01221, EC 1.4.1.27). Catalysed by glycine cleavage system P protein (glycine dehydrogenase) subunit 1: BACI_c41930; glycine cleavage system P protein (glycine dehydrogenase) subunit 2: BACI_c41920; dihydrolipoyl dehydrogenase: BACI_c27350, pdhD (BACI_c39260), bfmbC (BACI_c41290); glycine cleavage system T protein (aminomethyltransferase): BACI_c41940; glycine cleavage system H protein: gcvH (BACI_c49990).
  Formate <=> CO2. Formate + NAD+ <=> H+ + CO2 + NADH (R00519, EC 1.17.1.9). Catalysed by formate dehydrogenase major subunit: fdhF1 (BACI_c05980), fdhF2 (BACI_c35170).
  Glycolate <=> Glyoxylate. Glycolate + NADP+ <=> Glyoxylate + NADPH + H+ (R00465, EC 1.1.1.79). Catalysed by glyoxylate/hydroxypyruvate/2-ketogluconate reductase: BACI_c49100.
  Glycolate => Glyoxylate. Glycolate + Acceptor <=> Glyoxylate + Reduced acceptor (R00476, EC 1.1.99.14). Catalysed by glycolate dehydrogenase FAD-linked subunit: glcD; glycolate dehydrogenase iron-sulfur subunit: glcF.
  L-Glutamate => L-Glutamine. ATP + L-Glutamate + Ammonia <=> ADP + Orthophosphate + L-Glutamine (R00253, EC 6.3.1.2). Catalysed by glutamine synthetase: glnA (BACI_c36540).
  D-Glycerate => 2-Phospho-D-glycerate. D-Glycerate + ATP <=> 2-Phospho-D-glycerate + ADP (R08572, EC 2.7.1.165). Catalysed by glycerate 2-kinase: garK (BACI_c01920), BACI_c21660.
  Acetate => Acetyl-CoA. ATP + Acetate + CoA <=> AMP + Diphosphate + Acetyl-CoA (R00235, EC 6.2.1.1). Catalysed by acetyl-CoA synthetase: acs (BACI_c25230), acsA1 (BACI_c46410), acsA2 (BACI_c46610).
  N-Formylderivatives => Formate. Formamide + H2O <=> Formate + Ammonia (R00524, EC 3.5.1.49). Catalysed by formamidase: BACI_c38960.
  N-Formylderivatives => Formate. L-Formylkynurenine + H2O <=> Formate + L-Kynurenine (R01959, EC 3.5.1.9). Catalysed by arylformamidase: BACI_c27200.

Compounds on the reference map, across all species
Oxygen; CO2; Ammonia; Pyruvate; Acetyl-CoA; L-Glutamate; 2-Oxoglutarate; Hydrogen peroxide; Oxaloacetate; Glycine; Succinate; Glyoxylate; Formate; L-Glutamine; L-Serine; Succinyl-CoA; Propanoyl-CoA; Butanoyl-CoA; (S)-Malate; Citrate; Glycolate; Hydroxypyruvate; 3-Phospho-D-glycerate; Oxalate; D-Glycerate; Glycolaldehyde; Isocitrate; Oxalyl-CoA; Acetoacetyl-CoA; cis-Aconitate; meso-Tartaric acid; (S)-Methylmalonyl-CoA; Formyl-CoA; Crotonoyl-CoA; Pentanoyl-CoA; (R,R)-Tartaric acid; Dihydroxyfumarate; 2-Phosphoglycolate; 4-Hydroxy-2-oxoglutarate; 2-Hydroxy-3-oxopropanoate; D-Ribulose 1,5-bisphosphate; (R)-Methylmalonyl-CoA; Ethylene glycol; Mesaconate; 3-Ethylmalate; 3-Oxalomalate; 3-Propylmalate; Formyl phosphate; 2-Hydroxy-3-oxoadipate; 2-Hydroxy-3-oxosuccinate; trans-2,3-Epoxysuccinate; (R)-3-Hydroxybutanoyl-CoA; L-threo-3-Methylaspartate; L-Malyl-CoA; L-erythro-3-Methylmalyl-CoA; 2-Methylfumaryl-CoA; N-Formylderivatives; (2S)-Ethylmalonyl-CoA; (2S)-Methylsuccinyl-CoA; (2R)-Ethylmalonyl-CoA

Name of this pathway: Glyoxylate and dicarboxylate metabolism - Bacillus cereus biovar anthracis CI
KEGG pathway bal00630
Class: Metabolism > Carbohydrate metabolism

Modules complete in this genome
  Glyoxylate cycle (M00012)
  Glycine cleavage system (M00621)
